One subsystem of EMBL GEMs Acinetobacter populi PBJ7, a genome-scale metabolic model of Acinetobacter populi PBJ7: 23 reactions and 21 genes.
The model file names no subsystems; reactions are grouped by the subsystem or pathway that their identifiers have in BiGG, VMH, KEGG or MetaCyc, so a group may be only a fragment of its pathway.

- L-Aspartate + GTP + IMP → N6-(1,2-Dicarboxyethyl)-AMP + GDP + 2 H+ + Phosphate in the cytosol. Adenylosuccinate synthase (EC 6.3.4.4), encoded by WP_087619946.1.
- N6-(1,2-Dicarboxyethyl)-AMP ⇌ AMP + Fumarate in the cytosol. Adenylsuccinate lyase (EC 4.3.2.2), encoded by WP_087620840.1.
- (S)-2-[5-Amino-1-(5-phospho-D-ribosyl)imidazole-4-carboxamido]succinate ⇌ 5-Amino-1-(5-Phospho-D-ribosyl)imidazole-4-carboxamide + Fumarate in the cytosol. Adenylosuccinate lyase (EC 4.3.2.2), encoded by WP_087620840.1.
- 10-Formyltetrahydrofolate + 5-Amino-1-(5-Phospho-D-ribosyl)imidazole-4-carboxamide ⇌ 5-Formamido-1-(5-phospho-D-ribosyl)imidazole-4-carboxamide + 5,6,7,8-Tetrahydrofolate in the cytosol. Phosphoribosylaminoimidazolecarboxamide formyltransferase (EC 2.1.2.3), encoded by WP_087618961.1.
- H2O + IMP ⇌ 5-Formamido-1-(5-phospho-D-ribosyl)imidazole-4-carboxamide in the cytosol. IMP cyclohydrolase (EC 3.5.4.10), encoded by WP_087618961.1.
- 10-Formyltetrahydrofolate + N1-(5-Phospho-D-ribosyl)glycinamide ⇌ N2-Formyl-N1-(5-phospho-D-ribosyl)glycinamide + H+ + 5,6,7,8-Tetrahydrofolate in the cytosol. Phosphoribosylglycinamide formyltransferase (EC 2.1.2.2), encoded by WP_087619137.1.
- ATP + N2-Formyl-N1-(5-phospho-D-ribosyl)glycinamide + L-Glutamine + H2O → ADP + 2-(Formamido)-N1-(5-phospho-D-ribosyl)acetamidine + L-Glutamate + H+ + Phosphate in the cytosol. Phosphoribosylformylglycinamidine synthase (EC 6.3.5.3), encoded by WP_087619115.1.
- ATP + 2-(Formamido)-N1-(5-phospho-D-ribosyl)acetamidine → ADP + 5-amino-1-(5-phospho-D-ribosyl)imidazole + 2 H+ + Phosphate in the cytosol. Phosphoribosylaminoimidazole synthase (EC 6.3.3.1), encoded by WP_087619136.1.
- L-Aspartate + Carbamoyl phosphate → N-Carbamoyl-L-aspartate + H+ + Phosphate in the cytosol. Aspartate carbamoyltransferase (EC 2.1.3.2), encoded by WP_087621457.1.
- (S)-Dihydroorotate + H2O ⇌ N-Carbamoyl-L-aspartate + H+ in the cytosol. Dihydroorotase (EC 3.5.2.3), encoded by WP_087620726.1 or WP_087621456.1.
- ATP + L-Glutamine + H2O + UTP → ADP + CTP + L-Glutamate + 2 H+ + Phosphate in the cytosol. CTP synthase (glutamine) (EC 6.3.4.2), encoded by WP_087620653.1.
- (S)-Dihydroorotate + Ubiquinone-8 → Orotate + Ubiquinol-8 in the cytosol. Dihydoorotic acid dehydrogenase (quinone8), encoded by WP_087619995.1.
- Orotidine 5'-phosphate + Diphosphate ⇌ Orotate + 5-Phospho-alpha-D-ribose 1-diphosphate in the cytosol. Orotate phosphoribosyltransferase (EC 2.4.2.10), encoded by WP_087621025.1.
- L-Glutamine + H2O + 5-Phospho-alpha-D-ribose 1-diphosphate → L-Glutamate + Diphosphate + 5-Phospho-beta-D-ribosylamine in the cytosol. Glutamine phosphoribosyldiphosphate amidotransferase (EC 2.4.2.14), encoded by WP_087619993.1.
- ATP + Glycine + 5-Phospho-beta-D-ribosylamine ⇌ ADP + N1-(5-Phospho-D-ribosyl)glycinamide + H+ + Phosphate in the cytosol. Phosphoribosylglycinamide synthase (EC 6.3.4.13), encoded by WP_087618962.1.
- ATP + Formate + N1-(5-Phospho-D-ribosyl)glycinamide → ADP + N2-Formyl-N1-(5-phospho-D-ribosyl)glycinamide + H+ + Phosphate in the cytosol. GAR transformylase-T (EC 2.1.2.-), encoded by WP_087618763.1.
- (S)-Dihydroorotate + Menaquinone 8 → Menaquinol 8 + Orotate in the cytosol. Dihydroorotic acid (menaquinone-8), encoded by WP_087619995.1.
- (S)-Dihydroorotate + O2 → Hydrogen peroxide + Orotate in the cytosol. Dihydoorotic acid dehydrogenase  irreversible (EC 1.3.99.11), encoded by WP_087619995.1.
- H2O + IMP + NAD+ → H+ + NADH + Xanthosine 5'-phosphate in the cytosol. IMP dehydrogenase (EC 1.1.1.205), encoded by WP_087620358.1 or WP_087620711.1.
- ATP + Ammonium + Xanthosine 5'-phosphate → AMP + GMP + 2 H+ + Diphosphate in the cytosol. GMP synthase (EC 6.3.5.2), encoded by WP_087619880.1.
- ATP + L-Glutamine + H2O + Xanthosine 5'-phosphate → AMP + L-Glutamate + GMP + 2 H+ + Diphosphate in the cytosol. GMP synthase (EC 6.3.5.2), encoded by WP_087619828.1 or WP_087619880.1.
- H+ + Orotidine 5'-phosphate → CO2 + UMP in the cytosol. Orotidine-5'-phosphate decarboxylase (EC 4.1.1.23), encoded by WP_087620036.1.
- 5-amino-1-(5-phospho-D-ribosyl)imidazole-4-carboxylate + L-Aspartate + ATP → (S)-2-[5-Amino-1-(5-phospho-D-ribosyl)imidazole-4-carboxamido]succinate + ADP + H+ + Phosphate in the cytosol. Phosphoribosylaminoimidazolesuccinocarboxamide synthase (EC 6.3.2.6), encoded by WP_087621107.1.

Genes: WP_087620840.1, WP_087619946.1, WP_087618961.1, WP_087621457.1, WP_087620653.1, WP_087619995.1, WP_087620726.1, WP_087621456.1, WP_087619137.1, WP_087618763.1, WP_087619993.1, WP_087619880.1, WP_087619828.1, WP_087620358.1, WP_087620711.1, WP_087620036.1, WP_087621025.1, WP_087618962.1, WP_087619136.1, WP_087621107.1, WP_087619115.1

Subsystem: Purine and Pyrimidine Biosynthesis